A KEGG organism pathway
Organism: Enterobacter pasteurii (Prokaryotes > Bacteria > Enterobacteria > Enterobacter)
Genes are placed on KEGG's reference pathway by orthology. The organism may not use every step.

Interactions and regulation (reference wiring, genes placed by orthology):
* UDPMurNAc(oyl-L-Ala-D-gamma-Glu-L-Lys-D-Ala-D-Ala) inhibits HWQ17_10535 [ampR].
* ompF activates beta-Lactam antibiotics.
* beta-Lactam antibiotics inhibits mrcA, mrdA, ftsI/HWQ17_08930 [ftsI] and the complex of acrB group (acrB, HWQ17_07050 [acrB], HWQ17_13065 [acrB], HWQ17_02700 [adeB]) + acrA/HWQ17_07055 [acrA]/HWQ17_13060 [acrA] + tolC group (tolC, mdtQ, HWQ17_02200 [oprM], HWQ17_02470 [oprM], HWQ17_11165 [oprM], HWQ17_13070 [oprM]).
* beta-Lactam antibiotics indirectly activates ampG and oppA group (oppA, oppB, oppC, oppF, HWQ17_00940 [oppA], HWQ17_04810 [oppA], HWQ17_00495 [oppD]).
* oppA group indirectly activates nagZ.
* ampG indirectly activates nagZ.
* nagZ indirectly inhibits HWQ17_10535 [ampR].
* HWQ17_20605 [ompC] activates beta-Lactam antibiotics.
* HWQ17_02680 [adeS] indirectly activates HWQ17_02700 [adeB].
* blaACT inhibits beta-Lactam antibiotics.
* HWQ17_02685 [adeR] indirectly activates HWQ17_02700 [adeB].

Genes:
* ompF (HWQ17_05020): porin OmpF [K09476]
* HWQ17_20605: porin OmpC [K09475]
* ampG (HWQ17_07625): muropeptide MFS transporter AmpG [K08218]
* nagZ (HWQ17_04135): beta-N-acetylhexosaminidase [K01207; EC 3.2.1.52]
* HWQ17_10535: LysR family transcriptional regulator [K17850]
* oppA (HWQ17_00480): oligopeptide ABC transporter substrate-binding protein OppA [K15580]
* HWQ17_00940: peptide ABC transporter substrate-binding protein [K15580]
* HWQ17_04810: oligopeptide ABC transporter substrate-binding protein OppA [K15580]
* oppB (HWQ17_00485): oligopeptide ABC transporter permease OppB [K15581]
* oppC (HWQ17_00490): oligopeptide ABC transporter permease OppC [K15582]
* HWQ17_00495: ABC transporter ATP-binding protein [K15583]
* oppF (HWQ17_00500): murein tripeptide/oligopeptide ABC transporter ATP binding protein OppF [K10823]
* HWQ17_07055: efflux RND transporter periplasmic adaptor subunit [K03585]
* acrA (HWQ17_07425): multidrug efflux RND transporter periplasmic adaptor subunit AcrA [K03585]
* HWQ17_13060: efflux RND transporter periplasmic adaptor subunit [K03585]
* HWQ17_07050: efflux RND transporter permease subunit [K18138]
* acrB (HWQ17_07430): multidrug efflux RND transporter permease subunit AcrB [K18138]
* HWQ17_13065: efflux RND transporter permease subunit [K18138]
* HWQ17_02200: efflux transporter outer membrane subunit [K18139]
* HWQ17_02470: efflux transporter outer membrane subunit [K18139]
* HWQ17_11165: TolC family protein [K18139]
* HWQ17_13070: TolC family protein [K18139]
* mdtQ (HWQ17_20870): multidrug resistance outer membrane protein MdtQ [K18139]
* HWQ17_02680: HAMP domain-containing protein [K18143; EC 2.7.13.3]
* HWQ17_02685: response regulator transcription factor [K18144]
* HWQ17_02700: multidrug efflux RND transporter permease subunit [K18146]
* tolC (HWQ17_16940): outer membrane channel protein TolC [K12340]
* mrcA (HWQ17_15055): peptidoglycan glycosyltransferase/peptidoglycan DD-transpeptidase MrcA [K05366; EC 2.4.99.28, 3.4.16.4]
* mrdA (HWQ17_06560): peptidoglycan DD-transpeptidase MrdA [K05515; EC 3.4.16.4]
* HWQ17_08930: peptidoglycan glycosyltransferase FtsI [K03587; EC 3.4.16.4]
* ftsI (HWQ17_22440): peptidoglycan glycosyltransferase FtsI [K03587; EC 3.4.16.4]
* blaACT (HWQ17_10540): ACT family cephalosporin-hydrolyzing class C beta-lactamase [K19215; EC 3.5.2.6]

The pathway described above: beta-Lactam resistance - Enterobacter pasteurii
KEGG pathway ept01501
Class: Human Diseases > Drug resistance: antimicrobial
